L-methionine biosynthesis via de novo pathway in Pigmentiphaga aceris

Class: Amino-acid biosynthesis. Proteins placed by automatic annotation (unreviewed entries).

Sub-pathway: L-homoserine from L-aspartate
Step 1 of 3: aspartate kinase (EC 2.7.2.4). Genes: FXN63_07095 (A0A5C0ATF2)
  L-aspartate + ATP = 4-phospho-L-aspartate + ADP [RHEA:23776]
Step 2 of 3: aspartate-semialdehyde dehydrogenase (EC 1.2.1.11). Genes: asd (FXN63_14875, A0A5C0AXA3)
  L-aspartate 4-semialdehyde + phosphate + NADP(+) = 4-phospho-L-aspartate + NADPH + H(+) [RHEA:24284]

Sub-pathway: L-methionine from L-homocysteine (MetH route)
Step 1 of 1: methionine synthase (EC 2.1.1.13). Genes: metH (FXN63_00930, A0A5C0ATD6)
  (6S)-5-methyl-5,6,7,8-tetrahydrofolate + L-homocysteine = (6S)-5,6,7,8-tetrahydrofolate + L-methionine [RHEA:11172]

Sub-pathway: O-succinyl-L-homoserine from L-homoserine
Step 1 of 1: homoserine O-succinyltransferase (EC 2.3.1.46). Genes: metXS (FXN63_26170, A0A5C0B5X1)
  L-homoserine + succinyl-CoA = O-succinyl-L-homoserine + CoA [RHEA:22008]

Not placed at a step:
Other members. Genes: FXN63_09415 (A0A5C0AYV3)
